(S)-allantoin degradation in Streptomyces morookaense

Class: Nitrogen metabolism. Proteins placed by automatic annotation (unreviewed entries).

Sub-pathway: (S)-ureidoglycolate from allantoate (aminidohydrolase route)
Step 1 of 1: allantoicase (EC 3.5.3.4). Genes: alc (HG542_00945, A0A7Y7AZF9)
  allantoate + H2O = (S)-ureidoglycolate + urea [RHEA:11016]
